A KEGG organism pathway
Organism: Corynebacterium ramonii FRC0011 (Prokaryotes > Bacteria > Actinomycetota > Corynebacterium)
Projected from a reference pathway through KEGG orthologs, so not all of it need apply to this organism.

Genes
dnaQ (CulFRC11_0207): DNA polymerase III epsilon subunit [K02342; EC 2.7.7.7]
polC (CulFRC11_1458): DNA polymerase III [K02342; EC 2.7.7.7]
dnaQ2 (CulFRC11_0923): DNA polymerase III subunit epsilon [K02342; EC 2.7.7.7]
dnaQ3 (CulFRC11_0957): DNA polymerase III subunit epsilon [K02342; EC 2.7.7.7]
dnaE (CulFRC11_1466): DNA polymerase III subunit alpha [K02337; EC 2.7.7.7]
dnaX1 (CulFRC11_0195): DNA polymerase III gamma and tau subunit [K02343; EC 2.7.7.7]
dnaX2 (CulFRC11_0270): DNA polymerase III subunit gamma/tau [K02341; EC 2.7.7.7]
holA (CulFRC11_1648): DNA polymerase III delta subunit [K02340; EC 2.7.7.7]
dnaN (CulFRC11_0002): DNA polymerase III subunit beta [K02338; EC 2.7.7.7]
dnaB (CulFRC11_2128): Replicative DNA helicase [K02314; EC 5.6.2.3]
dnaG (CulFRC11_1585): DNA primase [K02316; EC 2.7.7.101]
CulFRC11_1691: Single-stranded DNA-binding protein [K03111]
ssb1 (CulFRC11_2131): Single-stranded DNA-binding protein [K03111]
CulFRC11_1563: RNase H [K22316; EC 3.1.26.4, 3.1.3.73]
rnhB (CulFRC11_1408): Ribonuclease HII [K03470; EC 3.1.26.4]
polA (CulFRC11_1002): DNA polymerase [K02335; EC 2.7.7.7]
ligA (CulFRC11_0924): DNA ligase [K01972; EC 6.5.1.2]

Name of this pathway: DNA replication - Corynebacterium ramonii FRC0011
KEGG pathway cus03030
Class: Genetic Information Processing > Replication and repair

A complex network of interacting proteins and enzymes is required for DNA replication. Generally, DNA replication follows a multistep enzymatic pathway. At the DNA replication fork, a DNA helicase (DnaB or MCM complex) precedes the DNA synthetic machinery and unwinds the duplex parental DNA in cooperation with the SSB or RPA. On the leading strand, replication occurs continuously in a 5 to 3 direction, whereas on the lagging strand, DNA replication occurs discontinuously by synthesis and joining of short Okazaki fragments. In prokaryotes, the leading strand replication apparatus consists of a DNA polymerase (pol III core), a sliding clamp (beta), and a clamp loader (gamma delta complex). The DNA primase (DnaG) is needed to form RNA primers. Normally, during replication of the lagging-strand DNA template, an RNA primer is removed either by an RNase H or by the 5 to 3 exonuclease activity of DNA pol I, and the DNA ligase joins the Okazaki fragments. In eukaryotes, three DNA polymerases (alpha, delta, and epsilon) have been identified. DNA primase forms a permanent complex with DNA polymerase alpha. PCNA and RFC function as a clamp and a clamp loader. FEN 1 and RNase H1 remove the RNA from the Okazaki fragments and DNA ligase I joins the DNA.
